Organism: Oryza sativa ssp. indica
Source: MapMan bin assignment (PLAZA 5.0)

Genes assigned to this bin (1):
- OsR498G0815777800.01

MapMan bin: Photosynthesis > photophosphorylation > photosystem II > assembly > assembly factor (RBD1)
Identifier: 1.1.1.3.15
Parent bin: Photosynthesis > photophosphorylation > photosystem II > assembly
